Organism: Chitinophaga costaii. Proteins placed by automatic annotation (unreviewed entries).

Sub-pathway: L-serine from 3-phospho-D-glycerate
Step 1 of 3: phosphoglycerate dehydrogenase (EC 1.1.1.95); 2-oxoglutarate reductase (EC 1.1.1.399). Genes: GA0116948_11456 (A0A1C4FH89)
  (2R)-3-phosphoglycerate + NAD(+) = 3-phosphooxypyruvate + NADH + H(+) [RHEA:12641]
  (R)-2-hydroxyglutarate + NAD(+) = 2-oxoglutarate + NADH + H(+) [RHEA:49612]
Step 2 of 3: phosphoserine transaminase (EC 2.6.1.52). Genes: serC (GA0116948_11299, A0A1C4F863)
  O-phospho-L-serine + 2-oxoglutarate = 3-phosphooxypyruvate + L-glutamate [RHEA:14329]
  4-(phosphooxy)-L-threonine + 2-oxoglutarate = (R)-3-hydroxy-2-oxo-4-phosphooxybutanoate + L-glutamate [RHEA:16573]

Pathway: L-serine biosynthesis (amino-acid biosynthesis) in Chitinophaga costaii.
